# Cyanoamino acid metabolism - Kosakonia radicincitans
KEGG pathway krd00460
Organism: Kosakonia radicincitans (Prokaryotes > Bacteria > Enterobacteria > Kosakonia)
The steps and any description are KEGG's general ones. This genome's genes are matched to them by orthology.
Class: Metabolism > Metabolism of other amino acids

[Reactions]
L-Aspartate => L-Asparagine. ATP + L-Aspartate + Ammonia <=> AMP + Diphosphate + L-Asparagine (R00483, EC 6.3.1.1). Catalysed by aspartate--ammonia ligase: A3780_24830.
L-Asparagine => L-Aspartate. L-Asparagine + H2O <=> L-Aspartate + Ammonia (R00485, EC 3.5.1.1). Catalysed by L-asparaginase: ansA (A3780_09255); L-asparaginase / beta-aspartyl-peptidase: A3780_07255.
3-Cyano-L-alanine => gamma-Glutamyl-beta-cyanoalanine. 3-Cyano-L-alanine + L-Glutamate <=> gamma-Glutamyl-beta-cyanoalanine + H2O (R03970, EC 2.3.2.2). Catalysed by gamma-glutamyltranspeptidase / glutathione hydrolase: A3780_03480, ggt (A3780_23150).
3-Aminopropiononitrile => gamma-Glutamyl-beta-aminopropiononitrile. 3-Aminopropiononitrile + L-Glutamate <=> gamma-Glutamyl-beta-aminopropiononitrile + H2O (R03971, EC 2.3.2.2). Catalysed by gamma-glutamyltranspeptidase / glutathione hydrolase: A3780_03480, ggt.
Dhurrin => (S)-4-Hydroxymandelonitrile. Dhurrin + H2O <=> (S)-4-Hydroxymandelonitrile + beta-D-Glucose (R10035, EC 3.2.1.21). Catalysed by beta-glucosidase: A3780_15385.
Glycine <=> L-Serine. 5,10-Methylenetetrahydrofolate + Glycine + H2O <=> Tetrahydrofolate + L-Serine (R00945, EC 2.1.2.1). Catalysed by glycine hydroxymethyltransferase: A3780_17275.
Prunasin => Mandelonitrile. Prunasin + H2O <=> Mandelonitrile + D-Glucose (R02558, EC 3.2.1.21). Catalysed by beta-glucosidase: A3780_15385.
Amygdalin => Prunasin. Prunasin + D-Glucose <=> Amygdalin + H2O (R02985, EC 3.2.1.21). Catalysed by beta-glucosidase: A3780_15385.
Lotaustralin => (2R)-2-Hydroxy-2-methylbutanenitrile. Lotaustralin + H2O <=> (2R)-2-Hydroxy-2-methylbutanenitrile + beta-D-Glucose (R10039, EC 3.2.1.21). Catalysed by beta-glucosidase: A3780_15385.
Linamarin => Acetone cyanohydrin. Linamarin + H2O <=> Acetone cyanohydrin + beta-D-Glucose (R10040, EC 3.2.1.21). Catalysed by beta-glucosidase: A3780_15385.
